Selenocysteinyl-tRNA(Sec) biosynthesis in Poecilia mexicana

Class: Aminoacyl-tRNA biosynthesis. Proteins placed by automatic annotation (unreviewed entries).

Sub-pathway: selenocysteinyl-tRNA(Sec) from L-seryl-tRNA(Sec) (archaeal/eukaryal route)
Step 2 of 2: O-phospho-L-seryl-tRNA(Sec):L-selenocysteinyl-tRNA synthase (EC 2.9.1.2). Genes: ENSPMEG00000016675.1 (A0A3B3XH30)
  O-phospho-L-seryl-tRNA(Sec) + selenophosphate + H2O = L-selenocysteinyl-tRNA(Sec) + 2 phosphate [RHEA:25041]
